# Protein biosynthesis > ribosome biogenesis > large ribosomal subunit (LSU) > LSU proteome > component RPL29

Organism: Zostera marina
Source: MapMan bin assignment (PLAZA 5.0)

Genes assigned to this bin (2):
- Zosma03g19810
- Zosma05g10190

Identifier: 17.1.2.1.30
Parent bin: Protein biosynthesis > ribosome biogenesis > large ribosomal subunit (LSU) > LSU proteome
